Organism: Rattus norvegicus

Inferred computationally, by protein orthology, from the curated human pathway; names of forms and residue numbers follow that pathway's proteins.

Steps, following the curated links (steps without a link are placed after those that make their inputs):

Step 1. IRAK interacts with TRAF6
Reaction: NGF ligand:p75NTR:p-IRAK1:MYD88 [plasma membrane] + TRAF6 [cytosol] → NGF ligand:p75NTR:Phospho-IRAK1:MYD88:TRAF6 [plasma membrane]
Where:
  NGF ligand:p75NTR:p-IRAK1:MYD88 = complex of mature NGF homodimer:p75NTR, p-S,T-IRAK1 (Irak1), MYD88 dimer
  mature NGF homodimer:p75NTR = complex of NGFR, beta-NGF homodimer
  beta-NGF homodimer = complex of 2 beta-NGF
  p-S,T-IRAK1 (Irak1): with O-phospho-L-serine, O-phospho-L-threonine
  MYD88 dimer = complex of 2 MYD88
  NGF ligand:p75NTR:Phospho-IRAK1:MYD88:TRAF6 = complex of NGF ligand:p75NTR:p-IRAK1:MYD88, TRAF6
PMID: 9915784
Leads to: step 2

Step 2. MYD88 dissociates
Reaction: NGF ligand:p75NTR:Phospho-IRAK1:MYD88:TRAF6 [plasma membrane] → NGF ligand:p75NTR:Phospho-IRAK1:TRAF6 [plasma membrane] + MYD88 dimer [cytosol]
Where:
  NGF ligand:p75NTR:Phospho-IRAK1:TRAF6 = complex of mature NGF homodimer:p75NTR, TRAF6, p-S,T-IRAK1 (Irak1)
PMID: 9575168
Leads to: step 3

Step 3. p62 is recruited and forms a complex with TRAF6
Reaction: NGF ligand:p75NTR:Phospho-IRAK1:TRAF6 [plasma membrane] + SQSTM1 [cytosol] → NGF ligand:p75NTR:Phospho-IRAK1:TRAF6:p62 [plasma membrane]
Where:
  NGF ligand:p75NTR:Phospho-IRAK1:TRAF6:p62 = complex of NGF ligand:p75NTR:Phospho-IRAK1:TRAF6, SQSTM1
PMID: 10747026, 11244088
Leads to: step 6, step 4

Step 4. IKK-beta is recruited
Reaction: IKBKB dimer [cytosol] + NGF ligand:p75NTR:Phospho-IRAK1:TRAF6:p62 [plasma membrane] → NGF ligand:p75NTR:Phospho-IRAK1:TRAF6:p62:IKK-beta [plasma membrane]
Where:
  IKBKB dimer = complex of 2 IKBKB
  NGF ligand:p75NTR:Phospho-IRAK1:TRAF6:p62:IKK-beta = complex of IKBKB dimer, NGF ligand:p75NTR:Phospho-IRAK1:TRAF6:p62
PMID: 8837778, 11244088, 8599092
Leads on, in another pathway, to: IKKbeta is activated

Step 5. p62 recruits an atypical PKC
Reaction: PRKCI [cytosol] + NGF ligand:p75NTR:Phospho-IRAK1:TRAF6:p62 [plasma membrane] → NGF ligand:p75NTR:Phospho-IRAK1:TRAF6:p62:aPKCi [plasma membrane]
Where:
  NGF ligand:p75NTR:Phospho-IRAK1:TRAF6:p62:aPKCi = complex of PRKCI, NGF ligand:p75NTR:Phospho-IRAK1:TRAF6:p62
PMID: 11244088

Step 6. TRAF6 is auto-ubiquitinated
Reaction: ubiquitin [cytosol] + NGF ligand:p75NTR:Phospho-IRAK1:TRAF6:p62 [plasma membrane] → NGF ligand:p75NTR:Phospho-IRAK1:polyubiquitinated TRAF6:p62 [plasma membrane]
Where:
  ubiquitin = any of Uba52(1-76), Ubc(1-76), UBB(1-76), Rps27a(1-76)
  NGF ligand:p75NTR:Phospho-IRAK1:polyubiquitinated TRAF6:p62 = complex of mature NGF homodimer:p75NTR, SQSTM1, p-S,T-IRAK1 (Irak1), K63polyUb-TRAF6
  K63polyUb-TRAF6: with ubiquitinylated lysine at 124
PMID: 15465037

Step 7. p75NTR interacts with RIP2
Reaction: mature NGF homodimer:p75NTR [plasma membrane] + RIPK2 [cytosol] → NGF:p75NTR:RIP2 [plasma membrane]
Where:
  NGF:p75NTR:RIP2 = complex of mature NGF homodimer:p75NTR, RIPK2
PMID: 11487608
Follows, from another pathway: NGF homodimer binds to p75NTR

Members (13): Ikbkb, Irak1, Myd88, Ngf, Ngfr, Prkci, Ripk2, Rps27a, Sqstm1, Traf6, Uba52, Ubb, Ubc

These steps make up the pathway: p75NTR recruits signalling complexes
Reactome R-RNO-209543

Part of: p75NTR signals via NF-kB